One subsystem of Gut microbiome atlas model msp_0841, a genome-scale metabolic model of unclassified Oscillibacter (metagenomic species pangenome msp_0841): 6 reactions.
The model file names no subsystems; reactions are grouped by the subsystem or pathway that their identifiers have in BiGG, VMH, KEGG or MetaCyc, so a group may be only a fragment of its pathway.

1. (S)-3-Hydroxydodecanoyl-CoA hydro-lyase, EC 4.2.1.17, 4.2.1.74
   (S)-3-Hydroxydodecanoyl-CoA ⇌ H2O + (2E)-Dodecenoyl-CoA  (cytosol)

2. (S)-3-Hydroxyhexadecanoyl-CoA hydro-lyase, EC 4.2.1.17, 4.2.1.74
   (S)-3-Hydroxyhexadecanoyl-CoA ⇌ H2O + (2E)-Hexadecenoyl-CoA  (cytosol)

3. (S)-3-Hydroxytetradecanoyl-CoA hydro-lyase, EC 4.2.1.17, 4.2.1.74
   (S)-3-Hydroxytetradecanoyl-CoA ⇌ H2O + (2E)-Tetradecenoyl-CoA  (cytosol)

4. (S)-Hydroxydecanoyl-CoA hydro-lyase, EC 4.2.1.17, 4.2.1.74
   (S)-Hydroxydecanoyl-CoA ⇌ H2O + (2E)-Decenoyl-CoA  (cytosol)

5. (S)-Hydroxyoctanoyl-CoA hydro-lyase, EC 4.2.1.17, 4.2.1.74
   (S)-Hydroxyoctanoyl-CoA ⇌ H2O + (2E)-Octenoyl-CoA  (cytosol)

6. (S)-Hydroxyhexanoyl-CoA hydro-lyase, EC 4.2.1.17, 4.2.1.74
   (S)-Hydroxyhexanoyl-CoA ⇌ H2O + (2E)-Hexenoyl-CoA  (cytosol)

Subsystem: Fatty acid elongation